Organism: Brassica rapa
Source: MapMan bin assignment (PLAZA 5.0)

Genes assigned to this bin (8):
BraA02t05571Z, BraA02t07876Z, BraA03t12391Z, BraA04t18386Z, BraA05t20489Z, BraA06t25135Z, BraA06t27593Z, BraA09t35708Z

MapMan bin: Solute transport > carrier-mediated transport > MFS superfamily > phosphate transporter (PHT4)
Identifier: 24.2.2.7
Parent bin: Solute transport > carrier-mediated transport > MFS superfamily
